Path2Models BMID000000141823: Pantothenate and CoA biosynthesis
Organism: Uncinocarpus reesii (strain UAMH 1704)
17 reactions and 20 genes.
The model assigns no subsystems; reactions are grouped by the KEGG pathway of their KEGG reaction, so a group may be only a fragment of its pathway. Arrows are two-way because the pipeline did not curate directions.

- H(+) + 2 pyruvate <=> CO(2) + 2-acetyllactate in the intracellular. pyruvate:pyruvate acetaldehydetransferase (decarboxylating) (EC 2.2.1.6, 4.1.3.18), encoded by UREG_06791 or UREG_07363.
- H(+) + 2-acetyllactate + NADPH <=> NADP(+) + 2,3-dihydroxy-3-methylbutanoate in the intracellular. 2,3-Dihydroxy-3-methylbutanoate:NADP+ oxidoreductase (isomerizing) (EC 1.1.1.86), encoded by UREG_06109.
- 2,3-dihydroxy-3-methylbutanoate <=> H2O + 3-methyl-2-oxobutanoate in the intracellular. 2,3-Dihydroxy-3-methylbutanoate hydro-lyase (EC 4.2.1.9), encoded by UREG_01799 or UREG_06230.
- 3-methyl-2-oxobutanoate + L-glutamate <=> L-valine zwitterion + 2-oxoglutarate in the intracellular. L-Valine:2-oxoglutarate aminotransferase (EC 2.6.1.42, 2.6.1.6), encoded by UREG_04466 or UREG_05630 or UREG_06059.
- (6R)-5,10-methylenetetrahydrofolate + H2O + 3-methyl-2-oxobutanoate <=> (6S)-5,6,7,8-tetrahydrofolate + 2-dehydropantoate in the intracellular. 5,10-Methylenetetrahydrofolate:3-methyl-2-oxobutanoate hydroxymethyltransferase (EC 2.1.2.11), encoded by UREG_01133.
- H(+) + NADPH + 2-dehydropantoate <=> NADP(+) + (R)-pantoate in the intracellular. (R)-Pantoate:NADP+ 2-oxidoreductase (EC 1.1.1.169), encoded by UREG_00478.
- H(+) + diphosphate(3-) + AMP + (R)-pantothenate <=> beta-alanine zwitterion + ATP + (R)-pantoate in the intracellular. (R)-Pantoate:beta-alanine ligase (AMP-forming) (EC 6.3.2.1), encoded by UREG_00673.
- H(+) + L-aspartate(1-) <=> CO(2) + beta-alanine zwitterion in the intracellular. L-aspartate 1-carboxy-lyase (beta-alanine-forming) (EC 4.1.1.11, 4.1.1.15), encoded by UREG_03016 or UREG_06007 or UREG_07483.
- H2O + (R)-pantothenate <=> beta-alanine zwitterion + (R)-pantoate in the intracellular. Pantothenate amidohydrolase (EC 3.5.1.22), encoded by UREG_00673.
- H(+) + N-[(R)-4-phosphonatopantothenoyl]-L-cysteinate <=> CO(2) + D-pantetheine 4'-phosphate in the intracellular. N-[(R)-4'-Phosphopantothenoyl]-L-cysteine carboxy-lyase (EC 4.1.1.36), encoded by UREG_05657.
- H(+) + D-pantetheine 4'-phosphate + ADP <=> pantetheine + ATP in the intracellular. ATP:pantothenate 4'-phosphotransferase (EC 2.7.1.33, 2.7.1.34), encoded by UREG_00409.
- H(+) + CoA + ADP <=> ATP + 3'-dephospho-CoA(2-) in the intracellular. ATP:dephospho-CoA 3'-phosphotransferase (EC 2.7.1.24), encoded by UREG_03993.
- CoA + apo-[acyl-carrier protein] <=> adenosine 3',5'-bisphosphate + holo-[acyl-carrier protein] in the intracellular. CoA:apo-[acyl-carrier-protein] pantetheinephosphotransferase (EC 2.7.8.-, 2.7.8.7), encoded by UREG_02659 or UREG_00796.
- H(+) + N-[(R)-4-phosphonatopantothenoyl]-L-cysteinate + ADP <=> ATP + N-[(R)-pantothenoyl]-L-cysteinate in the intracellular. ATP:pantothenate 4'-phosphotransferase (EC 2.7.1.33), encoded by UREG_00409.
- H(+) + diphosphate(3-) + AMP + N-[(R)-4-phosphonatopantothenoyl]-L-cysteinate <=> ATP + (R)-4'-phosphopantothenate + L-cysteine zwitterion in the intracellular. (R)-4'-Phosphopantothenate:L-cysteine ligase (EC 6.3.2.5), encoded by UREG_00402.
- (R)-4'-phosphopantothenate + L-cysteine zwitterion + CTP(3-) <=> H(+) + diphosphate(3-) + CMP + N-[(R)-4-phosphonatopantothenoyl]-L-cysteinate in the intracellular. (R)-4'-Phosphopantothenate:L-cysteine ligase (EC 6.3.2.5), encoded by UREG_00402.
- H(+) + (R)-4'-phosphopantothenate + ADP <=> ATP + (R)-pantothenate in the intracellular. ATP:pantothenate 4'-phosphotransferase (EC 2.7.1.33), encoded by UREG_00409.

Genes: UREG_04466, UREG_05630, UREG_06059, UREG_01799, UREG_06230, UREG_06791, UREG_07363, UREG_00673, UREG_03016, UREG_06007, UREG_07483, UREG_03993, UREG_02659, UREG_00796, UREG_00409, UREG_05657, UREG_00402, UREG_00478, UREG_01133, UREG_06109